Organism: Humulus lupulus
Source: PlantRegMap (part 1 of 2)
Method: promoter scan with the factor's binding motif, no further support

Genes with the motif in their promoter (2441):
HL.SW.v1.0.G000023, HL.SW.v1.0.G000062, HL.SW.v1.0.G000088, HL.SW.v1.0.G000091, HL.SW.v1.0.G000105, HL.SW.v1.0.G000120, HL.SW.v1.0.G000132, HL.SW.v1.0.G000134, HL.SW.v1.0.G000135, HL.SW.v1.0.G000178, HL.SW.v1.0.G000249, HL.SW.v1.0.G000259, HL.SW.v1.0.G000284, HL.SW.v1.0.G000288, HL.SW.v1.0.G000298, HL.SW.v1.0.G000323, HL.SW.v1.0.G000336, HL.SW.v1.0.G000347, HL.SW.v1.0.G000349, HL.SW.v1.0.G000442, HL.SW.v1.0.G000446, HL.SW.v1.0.G000451, HL.SW.v1.0.G000454, HL.SW.v1.0.G000480, HL.SW.v1.0.G000584,
HL.SW.v1.0.G000588, HL.SW.v1.0.G000603, HL.SW.v1.0.G000643, HL.SW.v1.0.G000661, HL.SW.v1.0.G000710, HL.SW.v1.0.G000715, HL.SW.v1.0.G000721, HL.SW.v1.0.G000739, HL.SW.v1.0.G000750, HL.SW.v1.0.G000755, HL.SW.v1.0.G000789, HL.SW.v1.0.G000806, HL.SW.v1.0.G000828, HL.SW.v1.0.G000835, HL.SW.v1.0.G000858, HL.SW.v1.0.G000900, HL.SW.v1.0.G000910, HL.SW.v1.0.G000945, HL.SW.v1.0.G000968, HL.SW.v1.0.G000981, HL.SW.v1.0.G000984, HL.SW.v1.0.G000993, HL.SW.v1.0.G001009, HL.SW.v1.0.G001011, HL.SW.v1.0.G001119,
HL.SW.v1.0.G001132, HL.SW.v1.0.G001143, HL.SW.v1.0.G001164, HL.SW.v1.0.G001173, HL.SW.v1.0.G001175, HL.SW.v1.0.G001207, HL.SW.v1.0.G001219, HL.SW.v1.0.G001223, HL.SW.v1.0.G001250, HL.SW.v1.0.G001254, HL.SW.v1.0.G001286, HL.SW.v1.0.G001298, HL.SW.v1.0.G001320, HL.SW.v1.0.G001323, HL.SW.v1.0.G001339, HL.SW.v1.0.G001386, HL.SW.v1.0.G001393, HL.SW.v1.0.G001400, HL.SW.v1.0.G001405, HL.SW.v1.0.G001444, HL.SW.v1.0.G001466, HL.SW.v1.0.G001468, HL.SW.v1.0.G001517, HL.SW.v1.0.G001525, HL.SW.v1.0.G001526,
HL.SW.v1.0.G001566, HL.SW.v1.0.G001581, HL.SW.v1.0.G001601, HL.SW.v1.0.G001616, HL.SW.v1.0.G001629, HL.SW.v1.0.G001633, HL.SW.v1.0.G001645, HL.SW.v1.0.G001646, HL.SW.v1.0.G001648, HL.SW.v1.0.G001660, HL.SW.v1.0.G001662, HL.SW.v1.0.G001666, HL.SW.v1.0.G001672, HL.SW.v1.0.G001710, HL.SW.v1.0.G001711, HL.SW.v1.0.G001715, HL.SW.v1.0.G001716, HL.SW.v1.0.G001718, HL.SW.v1.0.G001729, HL.SW.v1.0.G001737, HL.SW.v1.0.G001746, HL.SW.v1.0.G001789, HL.SW.v1.0.G001801, HL.SW.v1.0.G001811, HL.SW.v1.0.G001815,
HL.SW.v1.0.G001841, HL.SW.v1.0.G001854, HL.SW.v1.0.G001856, HL.SW.v1.0.G001888, HL.SW.v1.0.G001958, HL.SW.v1.0.G001962, HL.SW.v1.0.G001999, HL.SW.v1.0.G002000, HL.SW.v1.0.G002079, HL.SW.v1.0.G002158, HL.SW.v1.0.G002166, HL.SW.v1.0.G002229, HL.SW.v1.0.G002231, HL.SW.v1.0.G002289, HL.SW.v1.0.G002388, HL.SW.v1.0.G002399, HL.SW.v1.0.G002414, HL.SW.v1.0.G002468, HL.SW.v1.0.G002485, HL.SW.v1.0.G002498, HL.SW.v1.0.G002514, HL.SW.v1.0.G002527, HL.SW.v1.0.G002536, HL.SW.v1.0.G002563, HL.SW.v1.0.G002571,
HL.SW.v1.0.G002574, HL.SW.v1.0.G002647, HL.SW.v1.0.G002663, HL.SW.v1.0.G002690, HL.SW.v1.0.G002714, HL.SW.v1.0.G002788, HL.SW.v1.0.G002804, HL.SW.v1.0.G002809, HL.SW.v1.0.G002811, HL.SW.v1.0.G002827, HL.SW.v1.0.G002855, HL.SW.v1.0.G002866, HL.SW.v1.0.G002867, HL.SW.v1.0.G002884, HL.SW.v1.0.G002897, HL.SW.v1.0.G002926, HL.SW.v1.0.G002935, HL.SW.v1.0.G002968, HL.SW.v1.0.G002985, HL.SW.v1.0.G003026, HL.SW.v1.0.G003030, HL.SW.v1.0.G003062, HL.SW.v1.0.G003139, HL.SW.v1.0.G003156, HL.SW.v1.0.G003171,
HL.SW.v1.0.G003187, HL.SW.v1.0.G003208, HL.SW.v1.0.G003236, HL.SW.v1.0.G003245, HL.SW.v1.0.G003254, HL.SW.v1.0.G003279, HL.SW.v1.0.G003337, HL.SW.v1.0.G003338, HL.SW.v1.0.G003346, HL.SW.v1.0.G003382, HL.SW.v1.0.G003386, HL.SW.v1.0.G003389, HL.SW.v1.0.G003390, HL.SW.v1.0.G003406, HL.SW.v1.0.G003420, HL.SW.v1.0.G003421, HL.SW.v1.0.G003430, HL.SW.v1.0.G003433, HL.SW.v1.0.G003471, HL.SW.v1.0.G003504, HL.SW.v1.0.G003514, HL.SW.v1.0.G003537, HL.SW.v1.0.G003579, HL.SW.v1.0.G003582, HL.SW.v1.0.G003606,
HL.SW.v1.0.G003680, HL.SW.v1.0.G003700, HL.SW.v1.0.G003711, HL.SW.v1.0.G003751, HL.SW.v1.0.G003758, HL.SW.v1.0.G003799, HL.SW.v1.0.G003840, HL.SW.v1.0.G003873, HL.SW.v1.0.G003881, HL.SW.v1.0.G003944, HL.SW.v1.0.G003955, HL.SW.v1.0.G003966, HL.SW.v1.0.G003977, HL.SW.v1.0.G004015, HL.SW.v1.0.G004029, HL.SW.v1.0.G004038, HL.SW.v1.0.G004045, HL.SW.v1.0.G004046, HL.SW.v1.0.G004052, HL.SW.v1.0.G004054, HL.SW.v1.0.G004066, HL.SW.v1.0.G004081, HL.SW.v1.0.G004098, HL.SW.v1.0.G004121, HL.SW.v1.0.G004122,
HL.SW.v1.0.G004181, HL.SW.v1.0.G004185, HL.SW.v1.0.G004199, HL.SW.v1.0.G004289, HL.SW.v1.0.G004305, HL.SW.v1.0.G004345, HL.SW.v1.0.G004350, HL.SW.v1.0.G004352, HL.SW.v1.0.G004355, HL.SW.v1.0.G004359, HL.SW.v1.0.G004382, HL.SW.v1.0.G004402, HL.SW.v1.0.G004430, HL.SW.v1.0.G004498, HL.SW.v1.0.G004511, HL.SW.v1.0.G004546, HL.SW.v1.0.G004553, HL.SW.v1.0.G004566, HL.SW.v1.0.G004607, HL.SW.v1.0.G004643, HL.SW.v1.0.G004648, HL.SW.v1.0.G004654, HL.SW.v1.0.G004706, HL.SW.v1.0.G004707, HL.SW.v1.0.G004716,
HL.SW.v1.0.G004738, HL.SW.v1.0.G004740, HL.SW.v1.0.G004741, HL.SW.v1.0.G004761, HL.SW.v1.0.G004765, HL.SW.v1.0.G004815, HL.SW.v1.0.G004828, HL.SW.v1.0.G004834, HL.SW.v1.0.G004871, HL.SW.v1.0.G004876, HL.SW.v1.0.G004914, HL.SW.v1.0.G004917, HL.SW.v1.0.G004962, HL.SW.v1.0.G004965, HL.SW.v1.0.G004969, HL.SW.v1.0.G004972, HL.SW.v1.0.G005005, HL.SW.v1.0.G005049, HL.SW.v1.0.G005054, HL.SW.v1.0.G005060, HL.SW.v1.0.G005089, HL.SW.v1.0.G005095, HL.SW.v1.0.G005100, HL.SW.v1.0.G005108, HL.SW.v1.0.G005136,
HL.SW.v1.0.G005137, HL.SW.v1.0.G005140, HL.SW.v1.0.G005164, HL.SW.v1.0.G005204, HL.SW.v1.0.G005228, HL.SW.v1.0.G005241, HL.SW.v1.0.G005295, HL.SW.v1.0.G005304, HL.SW.v1.0.G005353, HL.SW.v1.0.G005370, HL.SW.v1.0.G005372, HL.SW.v1.0.G005378, HL.SW.v1.0.G005410, HL.SW.v1.0.G005453, HL.SW.v1.0.G005461, HL.SW.v1.0.G005463, HL.SW.v1.0.G005524, HL.SW.v1.0.G005534, HL.SW.v1.0.G005544, HL.SW.v1.0.G005575, HL.SW.v1.0.G005594, HL.SW.v1.0.G005601, HL.SW.v1.0.G005613, HL.SW.v1.0.G005614, HL.SW.v1.0.G005616,
HL.SW.v1.0.G005622, HL.SW.v1.0.G005642, HL.SW.v1.0.G005657, HL.SW.v1.0.G005660, HL.SW.v1.0.G005671, HL.SW.v1.0.G005684, HL.SW.v1.0.G005694, HL.SW.v1.0.G005696, HL.SW.v1.0.G005717, HL.SW.v1.0.G005723, HL.SW.v1.0.G005726, HL.SW.v1.0.G005735, HL.SW.v1.0.G005744, HL.SW.v1.0.G005758, HL.SW.v1.0.G005759, HL.SW.v1.0.G005794, HL.SW.v1.0.G005804, HL.SW.v1.0.G005835, HL.SW.v1.0.G005846, HL.SW.v1.0.G005865, HL.SW.v1.0.G005872, HL.SW.v1.0.G005888, HL.SW.v1.0.G005948, HL.SW.v1.0.G005958, HL.SW.v1.0.G005980,
HL.SW.v1.0.G005990, HL.SW.v1.0.G005995, HL.SW.v1.0.G006011, HL.SW.v1.0.G006031, HL.SW.v1.0.G006075, HL.SW.v1.0.G006076, HL.SW.v1.0.G006083, HL.SW.v1.0.G006097, HL.SW.v1.0.G006133, HL.SW.v1.0.G006194, HL.SW.v1.0.G006201, HL.SW.v1.0.G006216, HL.SW.v1.0.G006219, HL.SW.v1.0.G006231, HL.SW.v1.0.G006235, HL.SW.v1.0.G006243, HL.SW.v1.0.G006258, HL.SW.v1.0.G006260, HL.SW.v1.0.G006266, HL.SW.v1.0.G006306, HL.SW.v1.0.G006364, HL.SW.v1.0.G006406, HL.SW.v1.0.G006409, HL.SW.v1.0.G006424, HL.SW.v1.0.G006427,
HL.SW.v1.0.G006446, HL.SW.v1.0.G006467, HL.SW.v1.0.G006478, HL.SW.v1.0.G006480, HL.SW.v1.0.G006527, HL.SW.v1.0.G006534, HL.SW.v1.0.G006558, HL.SW.v1.0.G006598, HL.SW.v1.0.G006599, HL.SW.v1.0.G006649, HL.SW.v1.0.G006705, HL.SW.v1.0.G006708, HL.SW.v1.0.G006757, HL.SW.v1.0.G006758, HL.SW.v1.0.G006759, HL.SW.v1.0.G006770, HL.SW.v1.0.G006791, HL.SW.v1.0.G006792, HL.SW.v1.0.G006807, HL.SW.v1.0.G006814, HL.SW.v1.0.G006840, HL.SW.v1.0.G006860, HL.SW.v1.0.G006901, HL.SW.v1.0.G006905, HL.SW.v1.0.G006945,
HL.SW.v1.0.G006968, HL.SW.v1.0.G006972, HL.SW.v1.0.G007014, HL.SW.v1.0.G007030, HL.SW.v1.0.G007044, HL.SW.v1.0.G007096, HL.SW.v1.0.G007109, HL.SW.v1.0.G007112, HL.SW.v1.0.G007130, HL.SW.v1.0.G007151, HL.SW.v1.0.G007178, HL.SW.v1.0.G007205, HL.SW.v1.0.G007255, HL.SW.v1.0.G007272, HL.SW.v1.0.G007282, HL.SW.v1.0.G007324, HL.SW.v1.0.G007341, HL.SW.v1.0.G007350, HL.SW.v1.0.G007388, HL.SW.v1.0.G007474, HL.SW.v1.0.G007512, HL.SW.v1.0.G007554, HL.SW.v1.0.G007559, HL.SW.v1.0.G007571, HL.SW.v1.0.G007576,
HL.SW.v1.0.G007577, HL.SW.v1.0.G007582, HL.SW.v1.0.G007650, HL.SW.v1.0.G007678, HL.SW.v1.0.G007701, HL.SW.v1.0.G007705, HL.SW.v1.0.G007722, HL.SW.v1.0.G007731, HL.SW.v1.0.G007734, HL.SW.v1.0.G007740, HL.SW.v1.0.G007741, HL.SW.v1.0.G007767, HL.SW.v1.0.G007780, HL.SW.v1.0.G007806, HL.SW.v1.0.G007840, HL.SW.v1.0.G007878, HL.SW.v1.0.G007881, HL.SW.v1.0.G007889, HL.SW.v1.0.G007890, HL.SW.v1.0.G007919, HL.SW.v1.0.G007980, HL.SW.v1.0.G007990, HL.SW.v1.0.G007998, HL.SW.v1.0.G008006, HL.SW.v1.0.G008008,
HL.SW.v1.0.G008026, HL.SW.v1.0.G008075, HL.SW.v1.0.G008129, HL.SW.v1.0.G008132, HL.SW.v1.0.G008133, HL.SW.v1.0.G008146, HL.SW.v1.0.G008170, HL.SW.v1.0.G008177, HL.SW.v1.0.G008180, HL.SW.v1.0.G008182, HL.SW.v1.0.G008225, HL.SW.v1.0.G008235, HL.SW.v1.0.G008237, HL.SW.v1.0.G008315, HL.SW.v1.0.G008320, HL.SW.v1.0.G008321, HL.SW.v1.0.G008330, HL.SW.v1.0.G008381, HL.SW.v1.0.G008392, HL.SW.v1.0.G008473, HL.SW.v1.0.G008484, HL.SW.v1.0.G008512, HL.SW.v1.0.G008613, HL.SW.v1.0.G008622, HL.SW.v1.0.G008629,
HL.SW.v1.0.G008690, HL.SW.v1.0.G008698, HL.SW.v1.0.G008711, HL.SW.v1.0.G008732, HL.SW.v1.0.G008754, HL.SW.v1.0.G008785, HL.SW.v1.0.G008788, HL.SW.v1.0.G008848, HL.SW.v1.0.G008863, HL.SW.v1.0.G008864, HL.SW.v1.0.G008865, HL.SW.v1.0.G008866, HL.SW.v1.0.G008903, HL.SW.v1.0.G008910, HL.SW.v1.0.G008911, HL.SW.v1.0.G008924, HL.SW.v1.0.G008925, HL.SW.v1.0.G008931, HL.SW.v1.0.G008939, HL.SW.v1.0.G008940, HL.SW.v1.0.G008941, HL.SW.v1.0.G008978, HL.SW.v1.0.G008979, HL.SW.v1.0.G008986, HL.SW.v1.0.G008998,
HL.SW.v1.0.G009011, HL.SW.v1.0.G009035, HL.SW.v1.0.G009040, HL.SW.v1.0.G009046, HL.SW.v1.0.G009051, HL.SW.v1.0.G009064, HL.SW.v1.0.G009078, HL.SW.v1.0.G009083, HL.SW.v1.0.G009086, HL.SW.v1.0.G009090, HL.SW.v1.0.G009107, HL.SW.v1.0.G009125, HL.SW.v1.0.G009132, HL.SW.v1.0.G009147, HL.SW.v1.0.G009157, HL.SW.v1.0.G009167, HL.SW.v1.0.G009212, HL.SW.v1.0.G009220, HL.SW.v1.0.G009226, HL.SW.v1.0.G009229, HL.SW.v1.0.G009238, HL.SW.v1.0.G009250, HL.SW.v1.0.G009262, HL.SW.v1.0.G009263, HL.SW.v1.0.G009303,
HL.SW.v1.0.G009304, HL.SW.v1.0.G009349, HL.SW.v1.0.G009385, HL.SW.v1.0.G009431, HL.SW.v1.0.G009448, HL.SW.v1.0.G009449, HL.SW.v1.0.G009450, HL.SW.v1.0.G009474, HL.SW.v1.0.G009483, HL.SW.v1.0.G009505, HL.SW.v1.0.G009523, HL.SW.v1.0.G009534, HL.SW.v1.0.G009535, HL.SW.v1.0.G009551, HL.SW.v1.0.G009559, HL.SW.v1.0.G009561, HL.SW.v1.0.G009590, HL.SW.v1.0.G009597, HL.SW.v1.0.G009613, HL.SW.v1.0.G009618, HL.SW.v1.0.G009626, HL.SW.v1.0.G009682, HL.SW.v1.0.G009700, HL.SW.v1.0.G009714, HL.SW.v1.0.G009738,
HL.SW.v1.0.G009748, HL.SW.v1.0.G009765, HL.SW.v1.0.G009766, HL.SW.v1.0.G009784, HL.SW.v1.0.G009789, HL.SW.v1.0.G009800, HL.SW.v1.0.G009813, HL.SW.v1.0.G009819, HL.SW.v1.0.G009854, HL.SW.v1.0.G009899, HL.SW.v1.0.G009929, HL.SW.v1.0.G009937, HL.SW.v1.0.G009954, HL.SW.v1.0.G010011, HL.SW.v1.0.G010032, HL.SW.v1.0.G010045, HL.SW.v1.0.G010054, HL.SW.v1.0.G010074, HL.SW.v1.0.G010083, HL.SW.v1.0.G010125, HL.SW.v1.0.G010131, HL.SW.v1.0.G010134, HL.SW.v1.0.G010189, HL.SW.v1.0.G010197, HL.SW.v1.0.G010199,
HL.SW.v1.0.G010235, HL.SW.v1.0.G010254, HL.SW.v1.0.G010291, HL.SW.v1.0.G010297, HL.SW.v1.0.G010325, HL.SW.v1.0.G010371, HL.SW.v1.0.G010376, HL.SW.v1.0.G010405, HL.SW.v1.0.G010408, HL.SW.v1.0.G010426, HL.SW.v1.0.G010432, HL.SW.v1.0.G010443, HL.SW.v1.0.G010476, HL.SW.v1.0.G010491, HL.SW.v1.0.G010511, HL.SW.v1.0.G010512, HL.SW.v1.0.G010571, HL.SW.v1.0.G010579, HL.SW.v1.0.G010593, HL.SW.v1.0.G010595, HL.SW.v1.0.G010642, HL.SW.v1.0.G010648, HL.SW.v1.0.G010679, HL.SW.v1.0.G010709, HL.SW.v1.0.G010735,
HL.SW.v1.0.G010751, HL.SW.v1.0.G010778, HL.SW.v1.0.G010781, HL.SW.v1.0.G010804, HL.SW.v1.0.G010809, HL.SW.v1.0.G010838, HL.SW.v1.0.G010854, HL.SW.v1.0.G010870, HL.SW.v1.0.G010893, HL.SW.v1.0.G010902, HL.SW.v1.0.G010923, HL.SW.v1.0.G010978, HL.SW.v1.0.G011002, HL.SW.v1.0.G011045, HL.SW.v1.0.G011051, HL.SW.v1.0.G011061, HL.SW.v1.0.G011065, HL.SW.v1.0.G011070, HL.SW.v1.0.G011076, HL.SW.v1.0.G011080, HL.SW.v1.0.G011086, HL.SW.v1.0.G011087, HL.SW.v1.0.G011142, HL.SW.v1.0.G011182, HL.SW.v1.0.G011224,
HL.SW.v1.0.G011244, HL.SW.v1.0.G011268, HL.SW.v1.0.G011281, HL.SW.v1.0.G011283, HL.SW.v1.0.G011355, HL.SW.v1.0.G011436, HL.SW.v1.0.G011461, HL.SW.v1.0.G011465, HL.SW.v1.0.G011466, HL.SW.v1.0.G011469, HL.SW.v1.0.G011471, HL.SW.v1.0.G011513, HL.SW.v1.0.G011519, HL.SW.v1.0.G011521, HL.SW.v1.0.G011528, HL.SW.v1.0.G011589, HL.SW.v1.0.G011591, HL.SW.v1.0.G011604, HL.SW.v1.0.G011607, HL.SW.v1.0.G011614, HL.SW.v1.0.G011618, HL.SW.v1.0.G011627, HL.SW.v1.0.G011640, HL.SW.v1.0.G011641, HL.SW.v1.0.G011671,
HL.SW.v1.0.G011697, HL.SW.v1.0.G011727, HL.SW.v1.0.G011754, HL.SW.v1.0.G011768, HL.SW.v1.0.G011789, HL.SW.v1.0.G011805, HL.SW.v1.0.G011824, HL.SW.v1.0.G011830, HL.SW.v1.0.G011843, HL.SW.v1.0.G011878, HL.SW.v1.0.G011882, HL.SW.v1.0.G011958, HL.SW.v1.0.G011990, HL.SW.v1.0.G012024, HL.SW.v1.0.G012026, HL.SW.v1.0.G012053, HL.SW.v1.0.G012141, HL.SW.v1.0.G012173, HL.SW.v1.0.G012188, HL.SW.v1.0.G012222, HL.SW.v1.0.G012244, HL.SW.v1.0.G012316, HL.SW.v1.0.G012360, HL.SW.v1.0.G012363, HL.SW.v1.0.G012383,
HL.SW.v1.0.G012415, HL.SW.v1.0.G012421, HL.SW.v1.0.G012435, HL.SW.v1.0.G012436, HL.SW.v1.0.G012441, HL.SW.v1.0.G012447, HL.SW.v1.0.G012464, HL.SW.v1.0.G012466, HL.SW.v1.0.G012493, HL.SW.v1.0.G012523, HL.SW.v1.0.G012531, HL.SW.v1.0.G012534, HL.SW.v1.0.G012575, HL.SW.v1.0.G012596, HL.SW.v1.0.G012661, HL.SW.v1.0.G012731, HL.SW.v1.0.G012755, HL.SW.v1.0.G012762, HL.SW.v1.0.G012835, HL.SW.v1.0.G012891, HL.SW.v1.0.G012905, HL.SW.v1.0.G012920, HL.SW.v1.0.G012923, HL.SW.v1.0.G012934, HL.SW.v1.0.G012935,
HL.SW.v1.0.G012936, HL.SW.v1.0.G012938, HL.SW.v1.0.G012950, HL.SW.v1.0.G012962, HL.SW.v1.0.G012965, HL.SW.v1.0.G012982, HL.SW.v1.0.G013006, HL.SW.v1.0.G013010, HL.SW.v1.0.G013025, HL.SW.v1.0.G013034, HL.SW.v1.0.G013066, HL.SW.v1.0.G013083, HL.SW.v1.0.G013108, HL.SW.v1.0.G013118, HL.SW.v1.0.G013125, HL.SW.v1.0.G013159, HL.SW.v1.0.G013161, HL.SW.v1.0.G013206, HL.SW.v1.0.G013210, HL.SW.v1.0.G013212, HL.SW.v1.0.G013226, HL.SW.v1.0.G013309, HL.SW.v1.0.G013326, HL.SW.v1.0.G013363, HL.SW.v1.0.G013394,
HL.SW.v1.0.G013405, HL.SW.v1.0.G013421, HL.SW.v1.0.G013434, HL.SW.v1.0.G013437, HL.SW.v1.0.G013469, HL.SW.v1.0.G013505, HL.SW.v1.0.G013510, HL.SW.v1.0.G013525, HL.SW.v1.0.G013543, HL.SW.v1.0.G013582, HL.SW.v1.0.G013593, HL.SW.v1.0.G013638, HL.SW.v1.0.G013646, HL.SW.v1.0.G013673, HL.SW.v1.0.G013675, HL.SW.v1.0.G013677, HL.SW.v1.0.G013681, HL.SW.v1.0.G013717, HL.SW.v1.0.G013757, HL.SW.v1.0.G013761, HL.SW.v1.0.G013806, HL.SW.v1.0.G013815, HL.SW.v1.0.G013861, HL.SW.v1.0.G013872, HL.SW.v1.0.G013874,
HL.SW.v1.0.G013927, HL.SW.v1.0.G013934, HL.SW.v1.0.G013937, HL.SW.v1.0.G013949, HL.SW.v1.0.G014015, HL.SW.v1.0.G014036, HL.SW.v1.0.G014130, HL.SW.v1.0.G014148, HL.SW.v1.0.G014151, HL.SW.v1.0.G014185, HL.SW.v1.0.G014191, HL.SW.v1.0.G014196, HL.SW.v1.0.G014201, HL.SW.v1.0.G014202, HL.SW.v1.0.G014212, HL.SW.v1.0.G014221, HL.SW.v1.0.G014264, HL.SW.v1.0.G014276, HL.SW.v1.0.G014277, HL.SW.v1.0.G014278, HL.SW.v1.0.G014310, HL.SW.v1.0.G014311, HL.SW.v1.0.G014418, HL.SW.v1.0.G014419, HL.SW.v1.0.G014424,
HL.SW.v1.0.G014426, HL.SW.v1.0.G014427, HL.SW.v1.0.G014457, HL.SW.v1.0.G014464, HL.SW.v1.0.G014465, HL.SW.v1.0.G014475, HL.SW.v1.0.G014486, HL.SW.v1.0.G014497, HL.SW.v1.0.G014505, HL.SW.v1.0.G014518, HL.SW.v1.0.G014528, HL.SW.v1.0.G014543, HL.SW.v1.0.G014545, HL.SW.v1.0.G014546, HL.SW.v1.0.G014579, HL.SW.v1.0.G014616, HL.SW.v1.0.G014639, HL.SW.v1.0.G014649, HL.SW.v1.0.G014650, HL.SW.v1.0.G014653, HL.SW.v1.0.G014687, HL.SW.v1.0.G014719, HL.SW.v1.0.G014723, HL.SW.v1.0.G014741, HL.SW.v1.0.G014753,
HL.SW.v1.0.G014777, HL.SW.v1.0.G014782, HL.SW.v1.0.G014787, HL.SW.v1.0.G014800, HL.SW.v1.0.G014803, HL.SW.v1.0.G014825, HL.SW.v1.0.G014847, HL.SW.v1.0.G014864, HL.SW.v1.0.G014866, HL.SW.v1.0.G014885, HL.SW.v1.0.G014902, HL.SW.v1.0.G014915, HL.SW.v1.0.G014957, HL.SW.v1.0.G014977, HL.SW.v1.0.G014978, HL.SW.v1.0.G014992, HL.SW.v1.0.G014996, HL.SW.v1.0.G015000, HL.SW.v1.0.G015016, HL.SW.v1.0.G015017, HL.SW.v1.0.G015038, HL.SW.v1.0.G015053, HL.SW.v1.0.G015137, HL.SW.v1.0.G015158, HL.SW.v1.0.G015240,
HL.SW.v1.0.G015267, HL.SW.v1.0.G015309, HL.SW.v1.0.G015317, HL.SW.v1.0.G015341, HL.SW.v1.0.G015354, HL.SW.v1.0.G015356, HL.SW.v1.0.G015365, HL.SW.v1.0.G015393, HL.SW.v1.0.G015395, HL.SW.v1.0.G015401, HL.SW.v1.0.G015404, HL.SW.v1.0.G015408, HL.SW.v1.0.G015460, HL.SW.v1.0.G015506, HL.SW.v1.0.G015517, HL.SW.v1.0.G015530, HL.SW.v1.0.G015606, HL.SW.v1.0.G015675, HL.SW.v1.0.G015676, HL.SW.v1.0.G015702, HL.SW.v1.0.G015709, HL.SW.v1.0.G015712, HL.SW.v1.0.G015730, HL.SW.v1.0.G015741, HL.SW.v1.0.G015743,
HL.SW.v1.0.G015779, HL.SW.v1.0.G015791, HL.SW.v1.0.G015792, HL.SW.v1.0.G015811, HL.SW.v1.0.G015813, HL.SW.v1.0.G015814, HL.SW.v1.0.G015845, HL.SW.v1.0.G015849, HL.SW.v1.0.G015856, HL.SW.v1.0.G015858, HL.SW.v1.0.G015913, HL.SW.v1.0.G015914, HL.SW.v1.0.G015937, HL.SW.v1.0.G015983, HL.SW.v1.0.G015985, HL.SW.v1.0.G015992, HL.SW.v1.0.G016005, HL.SW.v1.0.G016009, HL.SW.v1.0.G016014, HL.SW.v1.0.G016072, HL.SW.v1.0.G016081, HL.SW.v1.0.G016084, HL.SW.v1.0.G016103, HL.SW.v1.0.G016116, HL.SW.v1.0.G016132,
HL.SW.v1.0.G016133, HL.SW.v1.0.G016149, HL.SW.v1.0.G016165, HL.SW.v1.0.G016174, HL.SW.v1.0.G016192, HL.SW.v1.0.G016204, HL.SW.v1.0.G016241, HL.SW.v1.0.G016259, HL.SW.v1.0.G016299, HL.SW.v1.0.G016323, HL.SW.v1.0.G016333, HL.SW.v1.0.G016334, HL.SW.v1.0.G016354, HL.SW.v1.0.G016358, HL.SW.v1.0.G016363, HL.SW.v1.0.G016383, HL.SW.v1.0.G016395, HL.SW.v1.0.G016410, HL.SW.v1.0.G016414, HL.SW.v1.0.G016416, HL.SW.v1.0.G016419, HL.SW.v1.0.G016431, HL.SW.v1.0.G016479, HL.SW.v1.0.G016502, HL.SW.v1.0.G016519,
HL.SW.v1.0.G016530, HL.SW.v1.0.G016547, HL.SW.v1.0.G016548, HL.SW.v1.0.G016554, HL.SW.v1.0.G016556, HL.SW.v1.0.G016572, HL.SW.v1.0.G016577, HL.SW.v1.0.G016582, HL.SW.v1.0.G016659, HL.SW.v1.0.G016677, HL.SW.v1.0.G016695, HL.SW.v1.0.G016710, HL.SW.v1.0.G016757, HL.SW.v1.0.G016773, HL.SW.v1.0.G016777, HL.SW.v1.0.G016783, HL.SW.v1.0.G016794, HL.SW.v1.0.G016803, HL.SW.v1.0.G016804, HL.SW.v1.0.G016823, HL.SW.v1.0.G016850, HL.SW.v1.0.G016860, HL.SW.v1.0.G016870, HL.SW.v1.0.G016875, HL.SW.v1.0.G016876,
HL.SW.v1.0.G016887, HL.SW.v1.0.G016947, HL.SW.v1.0.G016957, HL.SW.v1.0.G016964, HL.SW.v1.0.G016967, HL.SW.v1.0.G016968, HL.SW.v1.0.G016969, HL.SW.v1.0.G016975, HL.SW.v1.0.G016976, HL.SW.v1.0.G017024, HL.SW.v1.0.G017029, HL.SW.v1.0.G017038, HL.SW.v1.0.G017041, HL.SW.v1.0.G017044, HL.SW.v1.0.G017055, HL.SW.v1.0.G017072, HL.SW.v1.0.G017078, HL.SW.v1.0.G017090, HL.SW.v1.0.G017098, HL.SW.v1.0.G017133, HL.SW.v1.0.G017141, HL.SW.v1.0.G017155, HL.SW.v1.0.G017164, HL.SW.v1.0.G017203, HL.SW.v1.0.G017243,
HL.SW.v1.0.G017260, HL.SW.v1.0.G017301, HL.SW.v1.0.G017318, HL.SW.v1.0.G017328, HL.SW.v1.0.G017355, HL.SW.v1.0.G017374, HL.SW.v1.0.G017376, HL.SW.v1.0.G017379, HL.SW.v1.0.G017400, HL.SW.v1.0.G017404, HL.SW.v1.0.G017412, HL.SW.v1.0.G017437, HL.SW.v1.0.G017516, HL.SW.v1.0.G017544, HL.SW.v1.0.G017566, HL.SW.v1.0.G017575, HL.SW.v1.0.G017642, HL.SW.v1.0.G017674, HL.SW.v1.0.G017693, HL.SW.v1.0.G017697, HL.SW.v1.0.G017725, HL.SW.v1.0.G017770, HL.SW.v1.0.G017771, HL.SW.v1.0.G017775, HL.SW.v1.0.G017776,
HL.SW.v1.0.G017781, HL.SW.v1.0.G017797, HL.SW.v1.0.G017834, HL.SW.v1.0.G017842, HL.SW.v1.0.G017976, HL.SW.v1.0.G018049, HL.SW.v1.0.G018073, HL.SW.v1.0.G018074, HL.SW.v1.0.G018091, HL.SW.v1.0.G018096, HL.SW.v1.0.G018097, HL.SW.v1.0.G018126, HL.SW.v1.0.G018143, HL.SW.v1.0.G018146, HL.SW.v1.0.G018161, HL.SW.v1.0.G018165, HL.SW.v1.0.G018167, HL.SW.v1.0.G018192, HL.SW.v1.0.G018210, HL.SW.v1.0.G018220, HL.SW.v1.0.G018223, HL.SW.v1.0.G018241, HL.SW.v1.0.G018245, HL.SW.v1.0.G018267, HL.SW.v1.0.G018271,
HL.SW.v1.0.G018275, HL.SW.v1.0.G018284, HL.SW.v1.0.G018296, HL.SW.v1.0.G018303, HL.SW.v1.0.G018306, HL.SW.v1.0.G018308, HL.SW.v1.0.G018337, HL.SW.v1.0.G018397, HL.SW.v1.0.G018422, HL.SW.v1.0.G018425, HL.SW.v1.0.G018489, HL.SW.v1.0.G018490, HL.SW.v1.0.G018527, HL.SW.v1.0.G018532, HL.SW.v1.0.G018533, HL.SW.v1.0.G018607, HL.SW.v1.0.G018647, HL.SW.v1.0.G018666, HL.SW.v1.0.G018691, HL.SW.v1.0.G018713, HL.SW.v1.0.G018715, HL.SW.v1.0.G018721, HL.SW.v1.0.G018722, HL.SW.v1.0.G018746, HL.SW.v1.0.G018776,
HL.SW.v1.0.G018806, HL.SW.v1.0.G018851, HL.SW.v1.0.G018872, HL.SW.v1.0.G018887, HL.SW.v1.0.G018896, HL.SW.v1.0.G018908, HL.SW.v1.0.G018957, HL.SW.v1.0.G018972, HL.SW.v1.0.G018974, HL.SW.v1.0.G018978, HL.SW.v1.0.G018979, HL.SW.v1.0.G019023, HL.SW.v1.0.G019043, HL.SW.v1.0.G019044, HL.SW.v1.0.G019055, HL.SW.v1.0.G019064, HL.SW.v1.0.G019085, HL.SW.v1.0.G019105, HL.SW.v1.0.G019130, HL.SW.v1.0.G019135, HL.SW.v1.0.G019149, HL.SW.v1.0.G019152, HL.SW.v1.0.G019155, HL.SW.v1.0.G019174, HL.SW.v1.0.G019177,
HL.SW.v1.0.G019282, HL.SW.v1.0.G019360, HL.SW.v1.0.G019449, HL.SW.v1.0.G019474, HL.SW.v1.0.G019486, HL.SW.v1.0.G019512, HL.SW.v1.0.G019529, HL.SW.v1.0.G019543, HL.SW.v1.0.G019568, HL.SW.v1.0.G019584, HL.SW.v1.0.G019647, HL.SW.v1.0.G019652, HL.SW.v1.0.G019678, HL.SW.v1.0.G019683, HL.SW.v1.0.G019700, HL.SW.v1.0.G019702, HL.SW.v1.0.G019703, HL.SW.v1.0.G019711, HL.SW.v1.0.G019748, HL.SW.v1.0.G019790, HL.SW.v1.0.G019808, HL.SW.v1.0.G019809, HL.SW.v1.0.G019823, HL.SW.v1.0.G019832, HL.SW.v1.0.G019873,
HL.SW.v1.0.G019874, HL.SW.v1.0.G019938, HL.SW.v1.0.G020000, HL.SW.v1.0.G020001, HL.SW.v1.0.G020044, HL.SW.v1.0.G020045, HL.SW.v1.0.G020061, HL.SW.v1.0.G020095, HL.SW.v1.0.G020122, HL.SW.v1.0.G020139, HL.SW.v1.0.G020144, HL.SW.v1.0.G020145, HL.SW.v1.0.G020146, HL.SW.v1.0.G020154, HL.SW.v1.0.G020175, HL.SW.v1.0.G020202, HL.SW.v1.0.G020215, HL.SW.v1.0.G020231, HL.SW.v1.0.G020253, HL.SW.v1.0.G020279, HL.SW.v1.0.G020308, HL.SW.v1.0.G020311, HL.SW.v1.0.G020312, HL.SW.v1.0.G020336, HL.SW.v1.0.G020349,
HL.SW.v1.0.G020406, HL.SW.v1.0.G020410, HL.SW.v1.0.G020411, HL.SW.v1.0.G020413, HL.SW.v1.0.G020426, HL.SW.v1.0.G020601, HL.SW.v1.0.G020602, HL.SW.v1.0.G020621, HL.SW.v1.0.G020624, HL.SW.v1.0.G020650, HL.SW.v1.0.G020758, HL.SW.v1.0.G020778, HL.SW.v1.0.G020828, HL.SW.v1.0.G020861, HL.SW.v1.0.G020863, HL.SW.v1.0.G020944, HL.SW.v1.0.G020947, HL.SW.v1.0.G020948, HL.SW.v1.0.G020949, HL.SW.v1.0.G020963, HL.SW.v1.0.G020994, HL.SW.v1.0.G021004, HL.SW.v1.0.G021024, HL.SW.v1.0.G021045, HL.SW.v1.0.G021060,
HL.SW.v1.0.G021062, HL.SW.v1.0.G021077, HL.SW.v1.0.G021102, HL.SW.v1.0.G021105, HL.SW.v1.0.G021180, HL.SW.v1.0.G021187, HL.SW.v1.0.G021197, HL.SW.v1.0.G021278, HL.SW.v1.0.G021299, HL.SW.v1.0.G021301, HL.SW.v1.0.G021309, HL.SW.v1.0.G021323, HL.SW.v1.0.G021396, HL.SW.v1.0.G021424, HL.SW.v1.0.G021428, HL.SW.v1.0.G021432, HL.SW.v1.0.G021436, HL.SW.v1.0.G021449, HL.SW.v1.0.G021563, HL.SW.v1.0.G021580, HL.SW.v1.0.G021595, HL.SW.v1.0.G021604, HL.SW.v1.0.G021608, HL.SW.v1.0.G021616, HL.SW.v1.0.G021640,
HL.SW.v1.0.G021651, HL.SW.v1.0.G021659, HL.SW.v1.0.G021664, HL.SW.v1.0.G021667, HL.SW.v1.0.G021703, HL.SW.v1.0.G021719, HL.SW.v1.0.G021748, HL.SW.v1.0.G021754, HL.SW.v1.0.G021773, HL.SW.v1.0.G021803, HL.SW.v1.0.G021817, HL.SW.v1.0.G021858, HL.SW.v1.0.G021871, HL.SW.v1.0.G021873, HL.SW.v1.0.G021877, HL.SW.v1.0.G021911, HL.SW.v1.0.G021922, HL.SW.v1.0.G021934, HL.SW.v1.0.G021958, HL.SW.v1.0.G021986, HL.SW.v1.0.G021989, HL.SW.v1.0.G022009, HL.SW.v1.0.G022012, HL.SW.v1.0.G022069, HL.SW.v1.0.G022075,
HL.SW.v1.0.G022079, HL.SW.v1.0.G022100, HL.SW.v1.0.G022179, HL.SW.v1.0.G022188, HL.SW.v1.0.G022199, HL.SW.v1.0.G022225, HL.SW.v1.0.G022245, HL.SW.v1.0.G022328, HL.SW.v1.0.G022344, HL.SW.v1.0.G022405, HL.SW.v1.0.G022422, HL.SW.v1.0.G022438, HL.SW.v1.0.G022469, HL.SW.v1.0.G022499, HL.SW.v1.0.G022518, HL.SW.v1.0.G022584, HL.SW.v1.0.G022625, HL.SW.v1.0.G022657, HL.SW.v1.0.G022686, HL.SW.v1.0.G022731, HL.SW.v1.0.G022760, HL.SW.v1.0.G022768, HL.SW.v1.0.G022782, HL.SW.v1.0.G022787, HL.SW.v1.0.G022805,
HL.SW.v1.0.G022809, HL.SW.v1.0.G022822, HL.SW.v1.0.G022854, HL.SW.v1.0.G022912, HL.SW.v1.0.G022919, HL.SW.v1.0.G022946, HL.SW.v1.0.G022959, HL.SW.v1.0.G022969, HL.SW.v1.0.G023011, HL.SW.v1.0.G023062, HL.SW.v1.0.G023066, HL.SW.v1.0.G023091, HL.SW.v1.0.G023093, HL.SW.v1.0.G023109, HL.SW.v1.0.G023115, HL.SW.v1.0.G023120, HL.SW.v1.0.G023144, HL.SW.v1.0.G023197, HL.SW.v1.0.G023203, HL.SW.v1.0.G023216, HL.SW.v1.0.G023246, HL.SW.v1.0.G023257, HL.SW.v1.0.G023309, HL.SW.v1.0.G023324, HL.SW.v1.0.G023331,
HL.SW.v1.0.G023332, HL.SW.v1.0.G023333, HL.SW.v1.0.G023356, HL.SW.v1.0.G023434, HL.SW.v1.0.G023445, HL.SW.v1.0.G023474, HL.SW.v1.0.G023484, HL.SW.v1.0.G023530, HL.SW.v1.0.G023537, HL.SW.v1.0.G023541, HL.SW.v1.0.G023588, HL.SW.v1.0.G023646, HL.SW.v1.0.G023683, HL.SW.v1.0.G023733, HL.SW.v1.0.G023745, HL.SW.v1.0.G023774, HL.SW.v1.0.G023790, HL.SW.v1.0.G023803, HL.SW.v1.0.G023859, HL.SW.v1.0.G023876, HL.SW.v1.0.G023887, HL.SW.v1.0.G023906, HL.SW.v1.0.G023909, HL.SW.v1.0.G023916, HL.SW.v1.0.G023930,
HL.SW.v1.0.G023955, HL.SW.v1.0.G023959, HL.SW.v1.0.G023966, HL.SW.v1.0.G024011, HL.SW.v1.0.G024028, HL.SW.v1.0.G024037, HL.SW.v1.0.G024132, HL.SW.v1.0.G024147, HL.SW.v1.0.G024155, HL.SW.v1.0.G024160, HL.SW.v1.0.G024165, HL.SW.v1.0.G024169, HL.SW.v1.0.G024223, HL.SW.v1.0.G024228, HL.SW.v1.0.G024254, HL.SW.v1.0.G024255, HL.SW.v1.0.G024261, HL.SW.v1.0.G024262, HL.SW.v1.0.G024282, HL.SW.v1.0.G024294, HL.SW.v1.0.G024300, HL.SW.v1.0.G024306, HL.SW.v1.0.G024328, HL.SW.v1.0.G024330, HL.SW.v1.0.G024333

Regulon: HL.SW.v1.0.G022516 targets
